A KEGG organism pathway
Organism: Natrinema longum (Prokaryotes > Archaea > Methanobacteriota > Natrinema)
Projected from a reference pathway through KEGG orthologs, so not all of it need apply to this organism.

Reaction sequence 1:
Step 1: UDP => dUDP. dUDP + Thioredoxin disulfide + H2O <=> Thioredoxin + UDP (R02018, EC 1.17.4.1). Catalysed by ribonucleoside-diphosphate reductase alpha chain: J0X27_14110; ribonucleoside-diphosphate reductase beta chain: J0X27_08145, J0X27_12925, J0X27_13170, J0X27_14225.
Step 2: dUDP <=> dUTP. ATP + dUDP <=> ADP + dUTP (R02331, EC 2.7.4.6). Catalysed by nucleoside-diphosphate kinase: ndk (J0X27_14740).
Step 3: dUTP => dUMP. dUTP + H2O <=> dUMP + Diphosphate (R02100, EC 3.6.1.23). Catalysed by dUTP diphosphatase: J0X27_05440.
Step 4: dUMP => dTMP. dUMP + 5,10-Methylenetetrahydrofolate <=> Dihydrofolate + dTMP (R02101, EC 2.1.1.45). Catalysed by thymidylate synthase: thyA (J0X27_02635).
Step 5: dTMP => dTDP. ATP + dTMP <=> ADP + dTDP (R02094, EC 2.7.4.9). Catalysed by dTMP kinase: J0X27_17380.
Step 6: dTDP <=> dTTP. ATP + dTDP <=> ADP + dTTP (R02093, EC 2.7.4.6). Catalysed by nucleoside-diphosphate kinase: ndk.

Reaction sequence 2:
Step 1: UMP <=> UDP. ATP + UMP <=> ADP + UDP (R00158, EC 2.7.4.22). Catalysed by uridylate kinase: J0X27_05755.
Step 2: UDP <=> UTP. ATP + UDP <=> ADP + UTP (R00156, EC 2.7.4.6). Catalysed by nucleoside-diphosphate kinase: ndk.
Step 3: UTP => CTP. ATP + UTP + Ammonia <=> ADP + Orthophosphate + CTP (R00571, EC 6.3.4.2). Catalysed by CTP synthase: pyrG (J0X27_06690). Alternatively: ATP + UTP + L-Glutamine + H2O <=> ADP + Orthophosphate + CTP + L-Glutamate (R00573, EC 6.3.4.2). Catalysed by CTP synthase: pyrG.
Step 4: CTP <=> CDP. ATP + CDP <=> ADP + CTP (R00570, EC 2.7.4.6). Catalysed by nucleoside-diphosphate kinase: ndk.

Reaction sequence 3:
Step 1: ADP => dADP. dADP + Thioredoxin disulfide + H2O <=> Thioredoxin + ADP (R02017, EC 1.17.4.1). Catalysed by ribonucleoside-diphosphate reductase alpha chain: J0X27_14110; ribonucleoside-diphosphate reductase beta chain: J0X27_08145, J0X27_12925, J0X27_13170, J0X27_14225.
Step 2: dADP => dATP. ATP + dADP <=> ADP + dATP (R01137, EC 2.7.4.6). Catalysed by nucleoside-diphosphate kinase: ndk.
Step 3: New starting compound: GDP => dGDP. dGDP + Thioredoxin disulfide + H2O <=> GDP + Thioredoxin (R02019, EC 1.17.4.1). Catalysed by ribonucleoside-diphosphate reductase alpha chain: J0X27_14110; ribonucleoside-diphosphate reductase beta chain: J0X27_08145, J0X27_12925, J0X27_13170, J0X27_14225.
Step 4: dGDP => dGTP. ATP + dGDP <=> ADP + dGTP (R01857, EC 2.7.4.6). Catalysed by nucleoside-diphosphate kinase: ndk.
Step 5: New starting compound: CDP => dCDP. dCDP + Thioredoxin disulfide + H2O <=> Thioredoxin + CDP (R02024, EC 1.17.4.1). Catalysed by ribonucleoside-diphosphate reductase alpha chain: J0X27_14110; ribonucleoside-diphosphate reductase beta chain: J0X27_08145, J0X27_12925, J0X27_13170, J0X27_14225.
Step 6: dCDP <=> dCTP. ATP + dCDP <=> ADP + dCTP (R02326, EC 2.7.4.6). Catalysed by nucleoside-diphosphate kinase: ndk.
Step 7: New starting compound: UDP => dUDP. Reaction R02018 (J0X27_14110, J0X27_08145, J0X27_12925, J0X27_13170, J0X27_14225), as in step 1 of reaction sequence 1.
Step 8: dUDP <=> dUTP. Reaction R02331 (ndk), as in step 2 of reaction sequence 1.

Reaction sequence 4 (genes listed for only part of it):
Step 1: L-Glutamine => Carbamoyl phosphate. 2 ATP + L-Glutamine + HCO3- + H2O <=> 2 ADP + Orthophosphate + L-Glutamate + Carbamoyl phosphate (R00575, EC 6.3.5.5). Catalysed by carbamoyl-phosphate synthase large subunit: carB (J0X27_07095); carbamoyl-phosphate synthase small subunit: carA (J0X27_06585).
Step 2: Carbamoyl phosphate => N-Carbamoyl-L-aspartate. Carbamoyl phosphate + L-Aspartate <=> Orthophosphate + N-Carbamoyl-L-aspartate (R01397, EC 2.1.3.2). Catalysed by aspartate carbamoyltransferase catalytic subunit: pyrB (J0X27_15675); aspartate carbamoyltransferase regulatory subunit: J0X27_15670.
Step 3: N-Carbamoyl-L-aspartate <=> (S)-Dihydroorotate. Reaction R01993. No gene is listed for this step.
Step 4: (S)-Dihydroorotate <=> Orotate. (S)-Dihydroorotate + Quinone <=> Orotate + Hydroquinone (R01868, EC 1.3.5.2). Catalysed by dihydroorotate dehydrogenase: J0X27_05870.
Step 5: Orotate + 5-Phospho-alpha-D-ribose 1-diphosphate <=> Orotidine 5'-phosphate. Orotidine 5'-phosphate + Diphosphate <=> Orotate + 5-Phospho-alpha-D-ribose 1-diphosphate (R01870, EC 2.4.2.10). Catalysed by orotate phosphoribosyltransferase: J0X27_13485.
Step 6: Orotidine 5'-phosphate => UMP. Orotidine 5'-phosphate <=> UMP + CO2 (R00965, EC 4.1.1.23). Catalysed by orotidine-5'-phosphate decarboxylase: pyrF (J0X27_04800).

Further reactions:
- Uracil => UMP. UMP + Diphosphate <=> Uracil + 5-Phospho-alpha-D-ribose 1-diphosphate (R00966, EC 2.4.2.9). Catalysed by uracil phosphoribosyltransferase: upp (J0X27_05915).
- UMP => Uridine. UMP + H2O <=> Uridine + Orthophosphate (R00963, EC 3.1.3.5). Catalysed by 5'/3'-nucleotidase: surE (J0X27_03230), surE (J0X27_16875).
- Uridine => UMP. ATP + Uridine <=> ADP + UMP (R00964, EC 2.7.1.48). Catalysed by uridine kinase: udk (J0X27_13055).
- Uridine => UMP. UTP + Uridine <=> UDP + UMP (R00967). Catalysed by uridine kinase: udk.
- Uridine => UMP. GTP + Uridine <=> GDP + UMP (R00968, EC 2.7.1.48). Catalysed by uridine kinase: udk.
- Uridine => UMP. ITP + Uridine <=> IDP + UMP (R00970). Catalysed by uridine kinase: udk.
- Uridine <=> Uracil. Uridine + Orthophosphate <=> Uracil + alpha-D-Ribose 1-phosphate (R01876, EC 2.4.2.3). Catalysed by uridine phosphorylase: J0X27_01840.
- Uridine => UMP. dGTP + Uridine <=> dGDP + UMP (R01880). Catalysed by uridine kinase: udk.
- Uridine => UMP. dTTP + Uridine <=> dTDP + UMP (R02097). Catalysed by uridine kinase: udk.
- Uridine => UMP. dCTP + Uridine <=> dCDP + UMP (R02327). Catalysed by uridine kinase: udk.
- Uridine => UMP. dUTP + Uridine <=> dUDP + UMP (R02332). Catalysed by uridine kinase: udk.
- dUMP => dUDP. ATP + dUMP <=> ADP + dUDP (R02098, EC 2.7.4.9). Catalysed by dTMP kinase: J0X27_17380.
- dUMP => Deoxyuridine. dUMP + H2O <=> Deoxyuridine + Orthophosphate (R02102, EC 3.1.3.5). Catalysed by 5'/3'-nucleotidase: surE.
- Deoxyuridine <=> Uracil. Deoxyuridine + Orthophosphate <=> Uracil + 2-Deoxy-D-ribose 1-phosphate (R02484, EC 2.4.2.3). Catalysed by uridine phosphorylase: J0X27_01840.
- dTMP => Thymidine. dTMP + H2O <=> Thymidine + Orthophosphate (R01569, EC 3.1.3.5). Catalysed by 5'/3'-nucleotidase: surE.
- Cytidine => CMP. ATP + Cytidine <=> ADP + CMP (R00513, EC 2.7.1.48). Catalysed by uridine kinase: udk.
- CMP => Cytidine. CMP + H2O <=> Cytidine + Orthophosphate (R00511, EC 3.1.3.5). Catalysed by 5'/3'-nucleotidase: surE.
- Cytidine => CMP. UTP + Cytidine <=> UDP + CMP (R00516). Catalysed by uridine kinase: udk.
- CMP <=> CDP. ATP + CMP <=> ADP + CDP (R00512, EC 2.7.4.25). Catalysed by CMP/dCMP kinase: J0X27_01460, J0X27_04555.
- dCMP => Deoxycytidine. dCMP + H2O <=> Deoxycytidine + Orthophosphate (R01664, EC 3.1.3.5). Catalysed by 5'/3'-nucleotidase: surE.
- dCMP <=> dCDP. ATP + dCMP <=> ADP + dCDP (R01665, EC 2.7.4.25). Catalysed by CMP/dCMP kinase: J0X27_01460, J0X27_04555.
- 2'-Deoxy-5-hydroxymethylcytidine-5'-diphosphate => 2'-Deoxy-5-hydroxymethylcytidine-5'-triphosphate. 2'-Deoxy-5-hydroxymethylcytidine-5'-diphosphate + ATP <=> 2'-Deoxy-5-hydroxymethylcytidine-5'-triphosphate + ADP (R00139, EC 2.7.4.6). Catalysed by nucleoside-diphosphate kinase: ndk.
- Deoxycytidine => Deoxyuridine. Deoxycytidine + H2O <=> Deoxyuridine + Ammonia (R02485, EC 3.5.4.5). Catalysed by cytidine deaminase: cdd (J0X27_01850).
- dCTP => dUTP. dCTP + H2O <=> dUTP + Ammonia (R02325, EC 3.5.4.13). Catalysed by dCTP deaminase: J0X27_06325.
- Cytidine => CMP. GTP + Cytidine <=> GDP + CMP (R00517, EC 2.7.1.48). Catalysed by uridine kinase: udk.
- Cytidine => CMP. dATP + Cytidine <=> dADP + CMP (R01548). Catalysed by uridine kinase: udk.
- Cytidine => Uridine. Cytidine + H2O <=> Uridine + Ammonia (R01878, EC 3.5.4.5). Catalysed by cytidine deaminase: cdd.
- Cytidine => CMP. dGTP + Cytidine <=> dGDP + CMP (R02091). Catalysed by uridine kinase: udk.
- Cytidine => CMP. dCTP + Cytidine <=> dCDP + CMP (R02371). Catalysed by uridine kinase: udk.
- Cytidine => CMP. dUTP + Cytidine <=> dUDP + CMP (R02372). Catalysed by uridine kinase: udk.
- 3'-UMP => Uridine. 3'-UMP + H2O <=> Uridine + Orthophosphate (R01877, EC 3.1.3.6). Catalysed by 5'/3'-nucleotidase: surE.
- 3'-CMP => Cytidine. 3'-CMP + H2O <=> Cytidine + Orthophosphate (R02370, EC 3.1.3.6). Catalysed by 5'/3'-nucleotidase: surE.

Compounds on the reference map, across all species:
UDP; DNA; RNA; CMP; CTP; L-Glutamine; UTP; Urea; beta-Alanine; UMP; Uracil; CDP; 5-Phospho-alpha-D-ribose 1-diphosphate; Carbamoyl phosphate; Thymine; Thymidine; 3-Oxopropanoate; dCMP; Orotate; Uridine; (S)-Dihydroorotate; dTDP; dTMP; dUMP; Cytosine; Malonate; 5,6-Dihydrouracil; N-Carbamoyl-L-aspartate; dCTP; dTTP; dUTP; Cytidine; Deoxyuridine; 2-Deoxy-D-ribose 1-phosphate; dCDP; Barbiturate; Deoxycytidine; 3',5'-Cyclic CMP; 3-Hydroxypropanoate; Orotidine 5'-phosphate; Pseudouridine 5'-phosphate; (R)-3-Amino-2-methylpropanoate; dUDP; 3'-UMP; Carbamate; Pseudouridine; Methylmalonate; 2',3'-Cyclic CMP; 2',3'-Cyclic UMP; 5-Methylcytosine; 3-Ureidopropionate; 5-Hydroxymethyldeoxycytidylate; 5-Methylbarbiturate; 3'-CMP; P1,P4-Bis(5'-uridyl) tetraphosphate; 2'-Deoxy-5-hydroxymethylcytidine-5'-diphosphate; 2'-Deoxy-5-hydroxymethylcytidine-5'-triphosphate; 3-Oxo-3-ureidopropanoate; (Z)-3-Ureidoacrylate peracid; (Z)-3-Peroxyaminoacrylate; Aminoacrylate; Ureidoacrylate; 3-Oxo-3-ureidoisobutyrate; (R)-5,6-Dihydrothymine; (R)-3-Ureidoisobutyrate; 3',5'-Cyclic UMP

This pathway is Pyrimidine metabolism - Natrinema longum.
KEGG pathway hlo00240
Class: Metabolism > Nucleotide metabolism

Modules complete in this genome:
- Pyrimidine ribonucleotide biosynthesis, UMP => UDP/UTP,CDP/CTP (M00052)
- Deoxyribonucleotide biosynthesis, ADP/GDP/CDP/UDP => dATP/dGTP/dCTP/dUTP (M00053)
- Pyrimidine deoxyribonucleotide biosynthesis, UDP => dTTP (M00938)

Related pathways:
- Pentose phosphate pathway; Arginine biosynthesis; Alanine, aspartate and glutamate metabolism; Valine, leucine and isoleucine degradation; beta-Alanine metabolism
